A KEGG organism pathway
Organism: Brevibacillus borstelensis (Prokaryotes > Bacteria > Bacilli > Brevibacillus)
Projected from a reference pathway through KEGG orthologs, so not all of it need apply to this organism.
Only part of this genome's gene assignments is listed here.

Reactions
- L-Tyrosine <=> 3-(4-Hydroxyphenyl)pyruvate. L-Tyrosine + 2-Oxoglutarate <=> 3-(4-Hydroxyphenyl)pyruvate + L-Glutamate (R00734, EC 2.6.1.9). Catalysed by histidinol-phosphate aminotransferase: hisC (RFB14_14555).
- 3-(4-Hydroxyphenyl)pyruvate => Homogentisate. 3-(4-Hydroxyphenyl)pyruvate + Oxygen <=> Homogentisate + CO2 (R02521, EC 1.13.11.27). Catalysed by 4-hydroxyphenylpyruvate dioxygenase: hppD (RFB14_06555).
- Succinate semialdehyde => Succinate. Succinate semialdehyde + NAD+ + H2O <=> Succinate + NADH + H+ (R00713, EC 1.2.1.16). Catalysed by succinate-semialdehyde dehydrogenase / glutarate-semialdehyde dehydrogenase: RFB14_22305.
- Succinate semialdehyde => Succinate. Succinate semialdehyde + NADP+ + H2O <=> Succinate + NADPH + H+ (R00714, EC 1.2.1.16, 1.2.1.79). Catalysed by succinate-semialdehyde dehydrogenase / glutarate-semialdehyde dehydrogenase: RFB14_22305.
- 3,4-Dihydroxyphenylethyleneglycol <=> 3,4-Dihydroxymandelaldehyde. 3,4-Dihydroxyphenylethyleneglycol + NAD+ <=> 3,4-Dihydroxymandelaldehyde + NADH + H+ (R04880, EC 1.1.1.1). Catalysed by S-(hydroxymethyl)glutathione dehydrogenase / alcohol dehydrogenase: RFB14_13290; alcohol dehydrogenase, propanol-preferring: adhP (RFB14_04100).

The pathway described above: Tyrosine metabolism - Brevibacillus borstelensis
KEGG pathway bbor00350
Class: Metabolism > Amino acid metabolism
